Organism: Monoraphidium neglectum. Proteins placed by automatic annotation (unreviewed entries).

Sub-pathway: (S)-3-hydroxy-3-methylglutaryl-CoA from 3-isovaleryl-CoA
Step 2 of 3: methylcrotonoyl-CoA carboxylase (EC 6.4.1.4). Genes: MNEG_14856 (A0A0D2IZ25)
  3-methylbut-2-enoyl-CoA + hydrogencarbonate + ATP = 3-methyl-(2E)-glutaconyl-CoA + ADP + phosphate + H(+) [RHEA:13589]

Pathway: L-leucine degradation (amino-acid degradation) in Monoraphidium neglectum.
